Non-phosphorylated Entner-Doudoroff pathway in Actinoalloteichus hoggarensis DSM 45943

Genome GCF_002234535.1 (Actinomycetota); 7 of 11 orthologous groups present.

- Gdh, Glucose 1-dehydrogenase (COG1063; EC 1.1.1.47): AHOG_RS03705 (WP_093940103.1, 361 aa), AHOG_RS05425 (WP_093940370.1, 333 aa), AHOG_RS12670 (WP_093941540.1, 361 aa), AHOG_RS13615 (WP_093941686.1, 394 aa), AHOG_RS13745 (WP_093941709.1, 354 aa), AHOG_RS15680 (WP_093942020.1, 344 aa), AHOG_RS16390 (WP_093942143.1, 407 aa), AHOG_RS18555 (WP_093942492.1, 353 aa)
- Gld, Glucose 1-dehydrogenase (COG2303; EC 1.1.5.9): AHOG_RS05040 (WP_169725810.1, 514 aa), AHOG_RS05405 (WP_093940366.1, 556 aa), AHOG_RS10295 (WP_169725838.1, 716 aa), AHOG_RS16795 (WP_093942205.1, 566 aa)
- Gnl, Gluconolactonase (COG3386; EC 3.1.1.17): AHOG_RS03780 (WP_093940116.1, 289 aa), AHOG_RS05995 (WP_245856583.1, 305 aa), AHOG_RS15670 (WP_245856253.1, 261 aa)
- GntK, Gluconate kinase (COG3265; EC 2.7.1.12): AHOG_RS08285 (WP_093940827.1, 181 aa)
- GntF, Gluconate kinase (COG1070; EC 2.7.1.12): AHOG_RS09095 (WP_211290559.1, 486 aa), AHOG_RS21890 (WP_245856375.1, 500 aa), AHOG_RS25250 (WP_093943541.1, 479 aa)
- Gad, Gluconate dehydratase (COG4948; EC 4.2.1.39): AHOG_RS00920 (WP_093939674.1, 386 aa), AHOG_RS03745 (WP_245856548.1, 386 aa), AHOG_RS09590 (WP_093941042.1, 432 aa), AHOG_RS12690 (WP_093941543.1, 381 aa), AHOG_RS16980 (WP_093942235.1, 410 aa), AHOG_RS20745 (WP_281258041.1, 335 aa), AHOG_RS20760 (WP_245856351.1, 429 aa), AHOG_RS21820 (WP_245856373.1, 373 aa)
- GarK, Glycerate 2-kinase (COG1929; EC 2.7.1.165): AHOG_RS19380 (WP_093942606.1, 394 aa), AHOG_RS23075 (WP_093944724.1, 375 aa)
Not found in this genome: CutA (COG1529), CutB (COG1319), CutC (COG2080), GckA (COG2379)
